2692236.3 (emmamglass/ProbioticsAndWomensHealth): Sesquiterpenoid and triterpenoid biosynthesis
Organism: Thalassovita mangrovi
5 reactions and 1 gene.
The model file names no subsystems; reactions are grouped by the subsystem or pathway that their identifiers have in BiGG, VMH, KEGG or MetaCyc, so a group may be only a fragment of its pathway.
The model names genes by KEGG entries, such as ssia:A7J05_12560. These are probably homologs, not this organism's own genes.

1. (+)-Epi-Isozizaene,Nadph:Oxygen Oxidoreductase (5S-Hydroxylating), EC 1.14.13.106
   epi-Isozizaene + NADPH + O2 + H+ <=> (5S)-Albaflavenol + H2O + NADP  (cytosol)
   Genes: ssia:A7J05_12560

2. (5S)-Albaflavenol,Nadph:Oxygen 5-Oxidoreductase, EC 1.14.13.106
   NADPH + O2 + H+ + (5S)-Albaflavenol <=> Albaflavenone + 2 H2O + NADP  (cytosol)
   Genes: ssia:A7J05_12560

3. (5R)-Albaflavenol,Nadph:Oxygen 5-Oxidoreductase, EC 1.14.13.106
   NADPH + O2 + H+ + (5R)-Albaflavenol <=> 2 H2O + NADP + Albaflavenone  (cytosol)
   Genes: ssia:A7J05_12560

4. (+)-Epi-Isozizaene,Nadph:Oxygen Oxidoreductase (5R-Hydroxylating), EC 1.14.13.106
   NADPH + O2 + H+ + epi-Isozizaene <=> (5R)-Albaflavenol + H2O + NADP  (cytosol)
   Genes: ssia:A7J05_12560

5. (2E,6E)-Farnesyl-Diphosphate Diphosphate-Lyase [(E)-Beta-Farnesene-Forming], EC 4.2.3.47
   Farnesyldiphosphate => beta-Farnesene + PPi + H+  (cytosol)
   Genes: ssia:A7J05_12560